Pathway: Pyruvate metabolism - Thermogutta terrifontis
KEGG pathway ttf00620
Organism: Thermogutta terrifontis (Prokaryotes > Bacteria > Planctomycetota > Thermogutta)
The steps and any description are KEGG's general ones. This genome's genes are matched to them by orthology.
Class: Metabolism > Carbohydrate metabolism

Pyruvate oxidation, pyruvate => acetyl-CoA (module M00307, complete in this genome):
1. Pyruvate + Thiamin diphosphate => 2-(alpha-Hydroxyethyl)thiamine diphosphate. Pyruvate + Thiamin diphosphate <=> 2-(alpha-Hydroxyethyl)thiamine diphosphate + CO2 (R00014, EC 1.2.4.1). Catalysed by pyruvate dehydrogenase E1 component: THTE_3014.
2. 2-(alpha-Hydroxyethyl)thiamine diphosphate + Enzyme N6-(lipoyl)lysine <=> [Dihydrolipoyllysine-residue acetyltransferase] S-acetyldihydrolipoyllysine + Thiamin diphosphate (R03270, EC 1.2.4.1). Catalysed by pyruvate dehydrogenase E1 component: THTE_3014.
3. [Dihydrolipoyllysine-residue acetyltransferase] S-acetyldihydrolipoyllysine <=> Acetyl-CoA + Enzyme N6-(dihydrolipoyl)lysine. Acetyl-CoA + Enzyme N6-(dihydrolipoyl)lysine <=> CoA + [Dihydrolipoyllysine-residue acetyltransferase] S-acetyldihydrolipoyllysine (R02569, EC 2.3.1.12). Catalysed by pyruvate dehydrogenase E2 component (dihydrolipoyllysine-residue acetyltransferase): THTE_2674.
  Alternative to steps 1-3: Pyruvate => Acetyl-CoA. Pyruvate + CoA + NAD+ <=> Acetyl-CoA + CO2 + NADH + H+ (R00209, EC 1.2.1.104). Catalysed by pyruvate dehydrogenase E1 component: THTE_3014; dihydrolipoyl dehydrogenase: THTE_2676; pyruvate dehydrogenase E2 component (dihydrolipoyllysine-residue acetyltransferase): THTE_2674. Alternatively: 2 Reduced ferredoxin + Acetyl-CoA + CO2 + 2 H+ <=> 2 Oxidized ferredoxin + Pyruvate + CoA (R01196, EC 1.2.7.1, 1.2.7.11). Catalysed by 2-oxoglutarate/2-oxoacid ferredoxin oxidoreductase subunit alpha: THTE_0056; 2-oxoglutarate/2-oxoacid ferredoxin oxidoreductase subunit beta: THTE_0055; pyruvate-ferredoxin/flavodoxin oxidoreductase: THTE_4058. Alternatively: Pyruvate + CoA + Oxidized flavodoxin <=> Acetyl-CoA + CO2 + Reduced flavodoxin (R10866, EC 1.2.8.1). Catalysed by pyruvate-ferredoxin/flavodoxin oxidoreductase: THTE_4058.
4. Enzyme N6-(dihydrolipoyl)lysine <=> Enzyme N6-(lipoyl)lysine. Enzyme N6-(dihydrolipoyl)lysine + NAD+ <=> Enzyme N6-(lipoyl)lysine + NADH + H+ (R07618, EC 1.8.1.4). Catalysed by dihydrolipoyl dehydrogenase: THTE_2676.

Phosphate acetyltransferase-acetate kinase pathway, acetyl-CoA => acetate (module M00579, complete in this genome):
1. Acetyl-CoA <=> Acetyl phosphate. Acetyl-CoA + Orthophosphate <=> CoA + Acetyl phosphate (R00230, EC 2.3.1.8). Catalysed by putative phosphotransacetylase: THTE_1315.
2. Acetyl phosphate <=> Acetate. ATP + Acetate <=> ADP + Acetyl phosphate (R00315, EC 2.7.2.1). Catalysed by acetate kinase: THTE_1319, THTE_2274.

Further reactions:
  Pyruvate <=> Phosphoenolpyruvate. ATP + Pyruvate + Orthophosphate <=> AMP + Phosphoenolpyruvate + Diphosphate (R00206, EC 2.7.9.1). Catalysed by pyruvate, orthophosphate dikinase: THTE_3681.
  Oxaloacetate <=> (S)-Malate. (S)-Malate + NAD+ <=> Oxaloacetate + NADH + H+ (R00342, EC 1.1.1.37). Catalysed by malate dehydrogenase: THTE_1184.
  Phosphoenolpyruvate => Pyruvate. ATP + Pyruvate <=> ADP + Phosphoenolpyruvate (R00200, EC 2.7.1.40). Catalysed by pyruvate kinase: THTE_3477.
  Acetyl phosphate => Acetate. Acetyl phosphate + H2O <=> Acetate + Orthophosphate (R00317, EC 3.6.1.7). Catalysed by acylphosphatase: THTE_0447.
  Acetate <=> Acetyl adenylate. ATP + Acetate <=> Diphosphate + Acetyl adenylate (R00316, EC 6.2.1.1). Catalysed by acetyl-CoA synthetase: THTE_1589.
  Acetyl adenylate <=> Acetyl-CoA. Acetyl adenylate + CoA <=> AMP + Acetyl-CoA (R00236, EC 6.2.1.1). Catalysed by acetyl-CoA synthetase: THTE_1589.
  Acetyl-CoA => Malonyl-CoA. ATP + Acetyl-CoA + HCO3- <=> ADP + Orthophosphate + Malonyl-CoA (R00742, EC 6.4.1.2). Catalysed by acetyl-CoA carboxylase, biotin carboxylase subunit: THTE_1055; acetyl-CoA carboxylase carboxyl transferase subunit alpha: THTE_1836; acetyl-CoA carboxylase carboxyl transferase subunit beta: THTE_0088; acetyl-CoA carboxylase biotin carboxyl carrier protein: THTE_1054.
  Acetyl-CoA => alpha-Isopropylmalate. alpha-Isopropylmalate + CoA <=> Acetyl-CoA + 3-Methyl-2-oxobutanoic acid + H2O (R01213, EC 2.3.3.13). Catalysed by 2-isopropylmalate synthase: THTE_3194, THTE_3421.
  (R)-Lactate <=> Pyruvate. (R)-Lactate + NAD+ <=> Pyruvate + NADH + H+ (R00704, EC 1.1.1.28). Catalysed by D-lactate dehydrogenase: THTE_3348.
  Oxaloacetate <=> Phosphoenolpyruvate. ATP + Oxaloacetate <=> ADP + Phosphoenolpyruvate + CO2 (R00341, EC 4.1.1.49). Catalysed by phosphoenolpyruvate carboxykinase (ATP): THTE_0137.
  Phosphoenolpyruvate => Pyruvate. Nucleoside triphosphate + Pyruvate <=> NDP + Phosphoenolpyruvate (R02320, EC 2.7.1.40). Catalysed by pyruvate kinase: THTE_3477.
  (S)-Malate <=> Fumarate. (S)-Malate <=> Fumarate + H2O (R01082, EC 4.2.1.2). Catalysed by fumarate hydratase, class II: THTE_0765.
  (S)-Lactate <=> (R)-Lactate (R01450, EC 5.1.2.1). Catalysed by lactate racemase: THTE_0387.
  Ethanol <=> Acetaldehyde. Ethanol + NAD+ <=> Acetaldehyde + NADH + H+ (R00754, EC 1.1.1.1). Catalysed by alcohol dehydrogenase, propanol-preferring: THTE_3768.
  (R)-S-Lactoylglutathione => (R)-Lactate. (R)-S-Lactoylglutathione + H2O <=> Glutathione + (R)-Lactate (R01736, EC 3.1.2.6). Catalysed by hydroxyacylglutathione hydrolase: THTE_2087.

Compounds on the reference map, across all species:
Pyruvate; Acetyl-CoA; Acetate; Oxaloacetate; Succinate; Formate; Thiamin diphosphate; Phosphoenolpyruvate; Malonyl-CoA; Acetaldehyde; Fumarate; (S)-Malate; (S)-Lactate; Acetyl phosphate; (R)-Lactate; Acetoacetyl-CoA; (S)-Lactaldehyde; Ethanol; Methylglyoxal; (R)-Lactaldehyde; (R)-2-Hydroxybutane-1,2,4-tricarboxylate; (R)-2-Ethylmalate; alpha-Isopropylmalate; Acetylenedicarboxylate; (R)-S-Lactoylglutathione; 2-Hydroxyethylenedicarboxylate; 2-(alpha-Hydroxyethyl)thiamine diphosphate; Acetyl adenylate; 2-Propylmalate; Enzyme N6-(lipoyl)lysine; Enzyme N6-(dihydrolipoyl)lysine; [Dihydrolipoyllysine-residue acetyltransferase] S-acetyldihydrolipoyllysine

Modules complete in this genome:
  Phosphate acetyltransferase-acetate kinase pathway, acetyl-CoA => acetate (M00579)
  Pyruvate oxidation, pyruvate => acetyl-CoA (M00307)

Related pathways:
  Glycolysis / Gluconeogenesis; Citrate cycle (TCA cycle); Fatty acid biosynthesis; Alanine, aspartate and glutamate metabolism; Glycine, serine and threonine metabolism; Valine, leucine and isoleucine biosynthesis; Lysine biosynthesis; Glyoxylate and dicarboxylate metabolism; Propanoate metabolism; Butanoate metabolism; Nicotinate and nicotinamide metabolism
